Organism: Leucothrix arctica. Proteins placed by automatic annotation (unreviewed entries).

Sub-pathway: UDP-alpha-D-glucuronate from UDP-alpha-D-glucose
Step 1 of 1: UDP-glucose 6-dehydrogenase (EC 1.1.1.22). Genes: DKT75_14895 (A0A317C8K1)
  UDP-alpha-D-glucose + 2 NAD(+) + H2O = UDP-alpha-D-glucuronate + 2 NADH + 3 H(+) [RHEA:23596]

Pathway: UDP-alpha-D-glucuronate biosynthesis (nucleotide-sugar biosynthesis) in Leucothrix arctica.
